# Streptomycin biosynthesis - Methylogaea oryzae
KEGG pathway moz00521
Organism: Methylogaea oryzae (Prokaryotes > Bacteria > other Gammaproteobacteria > Methylogaea)
Projected from a reference pathway through KEGG orthologs, so not all of it need apply to this organism.
Only part of this genome's gene assignments is listed here.
Class: Metabolism > Biosynthesis of other secondary metabolites

Streptomycin is an aminocyclitol-aminoglycoside antibiotic produced by Streptomyces griseus. Streptomycin consists of aminocyclitol (streptidine), 6-deoxyhexose (streptose), and N-methyl-L-glucosamine moieties, which are formed by independent biosynthetic pathways. All of the moieties are derived from D-glucose. The streptidine moiety is synthesized via myo-inositol, which is then oxidized at C-1 and transaminated to give scyllo-inosamine. After phosphorylation, the compound is transamidinated by arginine. The same procedure is repeated at the C-3 position. The streptose moiety is made from D-glucose via a dTDP-glucose pathway. The exact biosynthetic route for the N-methyl-L-glucosamine moiety is unknown, though the biosynthetic gene cluster have been proposed.

dTDP-L-Rha biosynthesis, Glc-1P => dTDP-L-Rha (module M00793, complete in this genome):
1) D-Glucose 1-phosphate => dTDP-glucose. dTTP + D-Glucose 1-phosphate <=> Diphosphate + dTDP-glucose (R02328, EC 2.7.7.24). Catalysed by glucose-1-phosphate thymidylyltransferase: rmlA (MoryE10_05130).
2) dTDP-glucose => dTDP-4-oxo-6-deoxy-D-glucose. dTDP-glucose <=> dTDP-4-oxo-6-deoxy-D-glucose + H2O (R06513, EC 4.2.1.46). Catalysed by dTDP-glucose 4,6-dehydratase: rfbB (MoryE10_05120).
3) dTDP-4-oxo-6-deoxy-D-glucose <=> dTDP-4-dehydro-beta-L-rhamnose (R06514, EC 5.1.3.13). Catalysed by dTDP-4-dehydrorhamnose 3,5-epimerase: rfbC-1 (MoryE10_05140).
4) dTDP-4-dehydro-beta-L-rhamnose => dTDP-L-rhamnose. dTDP-L-rhamnose + NADP+ <=> dTDP-4-dehydro-beta-L-rhamnose + NADPH + H+ (R02777, EC 1.1.1.133). Catalysed by dTDP-4-dehydrorhamnose reductase: MoryE10_05150, MoryE10_21770.

Further reactions:
* D-Glucose 1-phosphate <=> D-Glucose 6-phosphate (R08639, EC 5.4.2.2). Catalysed by phosphoglucomutase: MoryE10_10610.
* 1D-myo-Inositol 3-phosphate => myo-Inositol. 1D-myo-Inositol 3-phosphate + H2O <=> myo-Inositol + Orthophosphate (R01187, EC 3.1.3.25). Catalysed by myo-inositol-1(or 4)-monophosphatase: suhB (MoryE10_25690), hisN (MoryE10_27770).
* D-Glucose => D-Glucose 6-phosphate. ATP + D-Glucose <=> ADP + D-Glucose 6-phosphate (R00299, EC 2.7.1.2). Catalysed by glucokinase: glk (MoryE10_22070).

Modules complete in this genome:
* dTDP-L-Rha biosynthesis, Glc-1P => dTDP-L-Rha (M00793)
